Pathway: Folate biosynthesis - Methanospirillum purgamenti
KEGG pathway mrtj00790
Organism: Methanospirillum purgamenti (Prokaryotes > Archaea > Methanobacteriota > Methanospirillum)
Projected from a reference pathway through KEGG orthologs, so not all of it need apply to this organism.
Class: Metabolism > Metabolism of cofactors and vitamins

## Molybdenum cofactor biosynthesis, GTP => molybdenum cofactor (module M00880, complete in this genome)
Step 1: GTP => (8S)-3',8-Cyclo-7,8-dihydroguanosine 5'-triphosphate. GTP + S-Adenosyl-L-methionine + Reduced acceptor <=> (8S)-3',8-Cyclo-7,8-dihydroguanosine 5'-triphosphate + 5'-Deoxyadenosine + L-Methionine + Acceptor (R09394, EC 4.1.99.22). Catalysed by GTP 3',8-cyclase: moaA (KHC33_07350).
Step 2: (8S)-3',8-Cyclo-7,8-dihydroguanosine 5'-triphosphate => Precursor Z. (8S)-3',8-Cyclo-7,8-dihydroguanosine 5'-triphosphate + H2O <=> Precursor Z + Diphosphate (R11372, EC 4.6.1.17). Catalysed by cyclic pyranopterin monophosphate synthase: moaC (KHC33_16090).
Step 3: Precursor Z => Molybdopterin. Precursor Z + 2 Thiocarboxy-[sulfur-carrier protein] <=> Molybdopterin + 2 Sulfur-carrier protein (R09395, EC 2.8.1.12). Catalysed by molybdopterin synthase catalytic subunit: KHC33_11465, KHC33_15460.
Step 4: Molybdopterin => Adenylated molybdopterin. ATP + Molybdopterin <=> Diphosphate + Adenylated molybdopterin (R09726, EC 2.7.7.75). Catalysed by molybdopterin adenylyltransferase: KHC33_16975.
Step 5: Adenylated molybdopterin => Molybdoenzyme molybdenum cofactor. Adenylated molybdopterin + Molybdate <=> Molybdoenzyme molybdenum cofactor + AMP + H2O (R09735, EC 2.10.1.1). Catalysed by molybdopterin molybdotransferase: KHC33_10050, KHC33_10055, KHC33_11355, KHC33_14215, KHC33_14350, KHC33_14460, KHC33_14575, KHC33_14580, KHC33_14585.

## Further reactions
* 7,8-Dihydroneopterin => 6-(Hydroxymethyl)-7,8-dihydropterin. 7,8-Dihydroneopterin <=> Glycolaldehyde + 6-(Hydroxymethyl)-7,8-dihydropterin (R03504, EC 4.1.2.25). Catalysed by dihydroneopterin aldolase: KHC33_09490.
* 6-(Hydroxymethyl)-7,8-dihydropterin => 6-Hydroxymethyl-7,8-dihydropterin diphosphate. ATP + 6-(Hydroxymethyl)-7,8-dihydropterin <=> AMP + 6-Hydroxymethyl-7,8-dihydropterin diphosphate (R03503, EC 2.7.6.3). Catalysed by 2-amino-4-hydroxy-6-hydroxymethyldihydropteridine diphosphokinase: KHC33_10380.
* 6-(Hydroxymethyl)-7,8-dihydropterin => Dihydropteroate. 6-(Hydroxymethyl)-7,8-dihydropterin + 4-Aminobenzoate <=> Dihydropteroate + H2O (R03066, EC 2.5.1.15). Catalysed by dihydropteroate synthase: folP (KHC33_03995).
* 6-Hydroxymethyl-7,8-dihydropterin diphosphate => Dihydropteroate. 6-Hydroxymethyl-7,8-dihydropterin diphosphate + 4-Aminobenzoate <=> Diphosphate + Dihydropteroate (R03067, EC 2.5.1.15). Catalysed by dihydropteroate synthase: folP.
* 7,8-Dihydroneopterin 3'-triphosphate => 6-Carboxy-5,6,7,8-tetrahydropterin. 7,8-Dihydroneopterin 3'-triphosphate + H2O <=> 6-Carboxy-5,6,7,8-tetrahydropterin + Acetaldehyde + Triphosphate (R09959, EC 4.1.2.50). Catalysed by 6-pyruvoyltetrahydropterin/6-carboxytetrahydropterin synthase: KHC33_02800.
* 6-Carboxy-5,6,7,8-tetrahydropterin => 7-Carboxy-7-carbaguanine. 6-Carboxy-5,6,7,8-tetrahydropterin <=> 7-Carboxy-7-carbaguanine + Ammonia (R10002, EC 4.3.99.3). Catalysed by 7-carboxy-7-deazaguanine synthase: KHC33_02795.
* 7-Carboxy-7-carbaguanine => 7-Cyano-7-carbaguanine. 2 ATP + Ammonia + 7-Carboxy-7-carbaguanine <=> 2 AMP + 2 Diphosphate + 7-Cyano-7-carbaguanine (R09978, EC 6.3.4.20). Catalysed by 7-cyano-7-deazaguanine synthase: queC (KHC33_02790).
* 7,8-Dihydroneopterin 3'-triphosphate => 6-Pyruvoyltetrahydropterin. 7,8-Dihydroneopterin 3'-triphosphate <=> 6-Pyruvoyltetrahydropterin + Triphosphate (R04286, EC 4.2.3.12). Catalysed by 6-pyruvoyltetrahydropterin/6-carboxytetrahydropterin synthase: KHC33_02800.
* GTP => 7,8-Dihydroneopterin 2',3'-cyclic phosphate. GTP + H2O <=> 7,8-Dihydroneopterin 2',3'-cyclic phosphate + Formate + Diphosphate (R10348, EC 3.5.4.39). Catalysed by GTP cyclohydrolase IV: KHC33_15945.
* 4-(beta-D-Ribofuranosyl)aniline 5'-phosphate + 6-Hydroxymethyl-7,8-dihydropterin diphosphate => N-[(7,8-Dihydropterin-6-yl)methyl]-4-(beta-D-ribofuranosyl)aniline 5'-phosphate. 6-Hydroxymethyl-7,8-dihydropterin diphosphate + 4-(beta-D-Ribofuranosyl)aniline 5'-phosphate <=> N-[(7,8-Dihydropterin-6-yl)methyl]-4-(beta-D-ribofuranosyl)aniline 5'-phosphate + Diphosphate (R10339, EC 2.5.1.105). Catalysed by 7,8-dihydropterin-6-yl-methyl-4-(beta-D-ribofuranosyl)aminobenzene 5'-phosphate synthase: KHC33_14640.
* Molybdoenzyme molybdenum cofactor => Guanylyl molybdenum cofactor. Molybdoenzyme molybdenum cofactor + GTP <=> Guanylyl molybdenum cofactor + Diphosphate (R11581, EC 2.7.7.77). Catalysed by molybdenum cofactor guanylyltransferase: KHC33_08880.
* 5,6,7,8-Tetrahydromethanopterin => Tetrahydrosarcinapterin. ATP + 5,6,7,8-Tetrahydromethanopterin + L-Glutamate <=> ADP + Orthophosphate + Tetrahydrosarcinapterin (R09594, EC 6.3.2.33). Catalysed by tetrahydromethanopterin:alpha-L-glutamate ligase: KHC33_08600.
* 5-Phospho-alpha-D-ribose 1-diphosphate + 4-Hydroxybenzoate => 4-(beta-D-Ribofuranosyl)phenol 5'-phosphate. 5-Phospho-alpha-D-ribose 1-diphosphate + 4-Hydroxybenzoate <=> 4-(beta-D-Ribofuranosyl)phenol 5'-phosphate + CO2 + Diphosphate (R11102, EC 2.4.2.54). Catalysed by beta-ribofuranosylaminobenzene 5'-phosphate synthase: KHC33_08360, KHC33_09045.

## Modules complete in this genome
* Molybdenum cofactor biosynthesis, GTP => molybdenum cofactor (M00880)
